Drug metabolism - other enzymes - Bacteroides hominis Tbg-22
KEGG pathway bhom00983
Organism: Bacteroides hominis Tbg-22
The steps and any description are KEGG's general ones. This genome's genes are matched to them by orthology.
Only part of this genome's gene assignments is listed here.
Class: Metabolism > Xenobiotics biodegradation and metabolism

## Reactions
  5'-Deoxy-5-fluorocytidine => Doxifluridine (JP19/INN). 5'-Deoxy-5-fluorocytidine + H2O <=> 5'-Deoxy-5-fluorouridine + Ammonia (R08221, EC 3.5.4.5). Catalysed by cytidine deaminase: cdd (OXB14_009705).
  5-Fluorodeoxyuridine triphosphate => 5-Fluorodeoxyuridine monophosphate. 5-Fluorodeoxyuridine triphosphate + H2O <=> 5-Fluorodeoxyuridine monophosphate + Diphosphate (R11896, EC 3.6.1.23). Catalysed by dUTP diphosphatase: dut (OXB14_004810).
  6-Methylmercaptopurine => 6-Methylthiopurine 5'-monophosphate ribonucleotide. 6-Methylmercaptopurine + 5-Phospho-alpha-D-ribose 1-diphosphate <=> 6-Methylthiopurine 5'-monophosphate ribonucleotide + Diphosphate (R08238, EC 2.4.2.8). Catalysed by hypoxanthine phosphoribosyltransferase: hpt (OXB14_008435).
  Mercaptopurine (INN) => 6-Thioinosine-5'-monophosphate. 6-Mercaptopurine + 5-Phospho-alpha-D-ribose 1-diphosphate <=> 6-Thioinosine-5'-monophosphate + Diphosphate (R08237, EC 2.4.2.8). Catalysed by hypoxanthine phosphoribosyltransferase: hpt.
  6-Thioxanthine 5'-monophosphate => 6-Thioguanosine monophosphate. 6-Thioxanthine 5'-monophosphate + ATP + L-Glutamine + H2O <=> 6-Thioguanosine monophosphate + AMP + Diphosphate + L-Glutamate (R08244, EC 6.3.5.2). Catalysed by GMP synthase (glutamine-hydrolysing): guaA (OXB14_007780).
  Tioguanine (INN) => 6-Thioguanosine monophosphate. Thioguanine + 5-Phospho-alpha-D-ribose 1-diphosphate <=> 6-Thioguanosine monophosphate + Diphosphate (R08245, EC 2.4.2.8). Catalysed by hypoxanthine phosphoribosyltransferase: hpt.
